Purine nucleoside salvage in Phaeovulum vinaykumarii

Class: Purine metabolism. Proteins placed by automatic annotation (unreviewed entries).

Other members. Genes: SAMN05421795_10698 (A0A1N7M9Y4)
